Propanoate metabolism in Citrobacter freundii FDAARGOS 73
Subsystem of AGORA2 Citrobacter freundii FDAARGOS 73, a genome-scale metabolic model of Citrobacter freundii FDAARGOS 73, version 2.01. It holds 12 reactions and 26 genes.

- (S)-propane-1,2-diol => H2O + Propanal in the cytosol. S Propane 1 2 diol dehydratase (EC 4.2.1.28), encoded by (Citrobacter_freundii_FDAARGOS_73__.RAST.CDS.5321 or Citrobacter_freundii_FDAARGOS_73__.RAST.CDS.2277 or Citrobacter_freundii_FDAARGOS_73__.RAST.CDS.3683) or (Citrobacter_freundii_FDAARGOS_73__.RAST.CDS.5319 or Citrobacter_freundii_FDAARGOS_73__.RAST.CDS.2279 or Citrobacter_freundii_FDAARGOS_73__.RAST.CDS.3681) or (Citrobacter_freundii_FDAARGOS_73__.RAST.CDS.2278 or Citrobacter_freundii_FDAARGOS_73__.RAST.CDS.5320 or Citrobacter_freundii_FDAARGOS_73__.RAST.CDS.3682).
- Acetoacetate + ATP + CoA => Acetoacetyl-CoA + AMP + Diphosphate in the cytosol. Acetoacetyl Coenzyme A:Acetate Coa-Transferase (EC 6.2.1.16), encoded by (Citrobacter_freundii_FDAARGOS_73__.RAST.CDS.5252 or Citrobacter_freundii_FDAARGOS_73__.RAST.CDS.1969) and unknown gene.
- Succinyl-CoA <=> (R)-methylmalonyl-CoA(5-) in the cytosol. Methylmalonyl-CoA mutase (EC 5.4.99.2), encoded by Citrobacter_freundii_FDAARGOS_73__.RAST.CDS.3388.
- 2-Oxobutanoate + CoA => Formate + Propanoyl-CoA in the cytosol. 2-Oxobutanoate formate lyase (EC 2.3.1.54), encoded by (Citrobacter_freundii_FDAARGOS_73__.RAST.CDS.936 or Citrobacter_freundii_FDAARGOS_73__.RAST.CDS.3734 or Citrobacter_freundii_FDAARGOS_73__.RAST.CDS.3108 or Citrobacter_freundii_FDAARGOS_73__.RAST.CDS.2854 or Citrobacter_freundii_FDAARGOS_73__.RAST.CDS.1000) or Citrobacter_freundii_FDAARGOS_73__.RAST.CDS.3734.
- H2O + Oxaloacetate + Propanoyl-CoA => 2-methylcitrate(3-) + CoA + H+ in the cytosol. 2-Methylcitrate Synthase (EC 2.3.3.5), encoded by Citrobacter_freundii_FDAARGOS_73__.RAST.CDS.450.
- 2-methylcitrate(3-) => (Z)-but-2-ene-1,2,3-tricarboxylate + H2O in the cytosol. 2-methylcitrate dehydratase (EC 4.2.1.79), encoded by Citrobacter_freundii_FDAARGOS_73__.RAST.CDS.451.
- (Z)-but-2-ene-1,2,3-tricarboxylate + H2O => (2S,3R)-3-hydroxybutane-1,2,3-tricarboxylate in the cytosol. 2-methylisocitrate dehydratase (EC 4.2.1.99), no gene assigned.
- (2S,3R)-3-hydroxybutane-1,2,3-tricarboxylate <=> Pyruvate + Succinate in the cytosol. methylisocitrate lyase (EC 4.1.3.30), encoded by Citrobacter_freundii_FDAARGOS_73__.RAST.CDS.449.
- phosphate + Propanoyl-CoA => CoA + Propanoyl phosphate in the cytosol. Phosphate acetyltransferase (EC 2.3.1.8), encoded by Citrobacter_freundii_FDAARGOS_73__.RAST.CDS.2601.
- ADP + Propanoyl phosphate <=> ATP + Propionate in the cytosol. Propionate kinase (EC 2.7.2.1), encoded by (Citrobacter_freundii_FDAARGOS_73__.RAST.CDS.3735 or Citrobacter_freundii_FDAARGOS_73__.RAST.CDS.2600) or Citrobacter_freundii_FDAARGOS_73__.RAST.CDS.3735 or Citrobacter_freundii_FDAARGOS_73__.RAST.CDS.2294.
- ATP + CoA + Propionate => ADP + phosphate + Propanoyl-CoA in the cytosol. Acetate Coenzyme A Ligase (ADP-Forming) (EC 6.2.1.13), encoded by Citrobacter_freundii_FDAARGOS_73__.RAST.CDS.452 and Citrobacter_freundii_FDAARGOS_73__.RAST.CDS.4658.
- ATP + CoA + Propionate => AMP + Propanoyl-CoA + Diphosphate in the cytosol. Acetyl Coenzyme A Synthase (Propionate) (EC 6.2.1.17), encoded by Citrobacter_freundii_FDAARGOS_73__.RAST.CDS.452.

Genes: Citrobacter_freundii_FDAARGOS_73__.RAST.CDS.5321, Citrobacter_freundii_FDAARGOS_73__.RAST.CDS.2277, Citrobacter_freundii_FDAARGOS_73__.RAST.CDS.3683, Citrobacter_freundii_FDAARGOS_73__.RAST.CDS.5319, Citrobacter_freundii_FDAARGOS_73__.RAST.CDS.2279, Citrobacter_freundii_FDAARGOS_73__.RAST.CDS.3681, Citrobacter_freundii_FDAARGOS_73__.RAST.CDS.2278, Citrobacter_freundii_FDAARGOS_73__.RAST.CDS.5320, Citrobacter_freundii_FDAARGOS_73__.RAST.CDS.3682, Citrobacter_freundii_FDAARGOS_73__.RAST.CDS.5252, Citrobacter_freundii_FDAARGOS_73__.RAST.CDS.1969, Citrobacter_freundii_FDAARGOS_73__.RAST.CDS.452, Citrobacter_freundii_FDAARGOS_73__.RAST.CDS.4658, Citrobacter_freundii_FDAARGOS_73__.RAST.CDS.451, Citrobacter_freundii_FDAARGOS_73__.RAST.CDS.449, Citrobacter_freundii_FDAARGOS_73__.RAST.CDS.450, Citrobacter_freundii_FDAARGOS_73__.RAST.CDS.3388, Citrobacter_freundii_FDAARGOS_73__.RAST.CDS.936, Citrobacter_freundii_FDAARGOS_73__.RAST.CDS.3734, Citrobacter_freundii_FDAARGOS_73__.RAST.CDS.3108, Citrobacter_freundii_FDAARGOS_73__.RAST.CDS.2854, Citrobacter_freundii_FDAARGOS_73__.RAST.CDS.1000, Citrobacter_freundii_FDAARGOS_73__.RAST.CDS.3735, Citrobacter_freundii_FDAARGOS_73__.RAST.CDS.2600, Citrobacter_freundii_FDAARGOS_73__.RAST.CDS.2294, Citrobacter_freundii_FDAARGOS_73__.RAST.CDS.2601